AMP biosynthesis via salvage pathway in Cryptococcus wingfieldii CBS 7118

Class: Purine metabolism. Proteins placed by automatic annotation (unreviewed entries).

Sub-pathway: AMP from adenine
Step 1 of 1: adenine phosphoribosyltransferase (EC 2.4.2.7). Genes: L198_04208 (A0A1E3J6K9)
  AMP + diphosphate = 5-phospho-alpha-D-ribose 1-diphosphate + adenine [RHEA:16609]

Sub-pathway: AMP from adenosine
Step 1 of 1: adenosine kinase (EC 2.7.1.20). Genes: L198_04291 (A0A1E3J7D0)
  adenosine + ATP = AMP + ADP + H(+) [RHEA:20824]
